Glycogen biosynthesis in Falsiroseomonas algicola

Class: Glycan biosynthesis. Proteins placed by automatic annotation (unreviewed entries).

Member: glucose-1-phosphate adenylyltransferase (EC 2.7.7.27). Genes: glgC (G3576_09440, A0A6M1LIS5)
  alpha-D-glucose 1-phosphate + ATP + H(+) = ADP-alpha-D-glucose + diphosphate [RHEA:12120]
Member: starch synthase (EC 2.4.1.21). Genes: glgA (G3576_09435, A0A6M1LK96)
  [(1->4)-alpha-D-glucosyl](n) + ADP-alpha-D-glucose = [(1->4)-alpha-D-glucosyl](n+1) + ADP + H(+) [RHEA:18189]
Other members. Genes: glgB (G3576_09445, A0A6M1LIU9)
